Gut microbiome atlas model msp_1242: Terpenoid backbone biosynthesis
Organism: Muribaculaceae bacterium sp3 (metagenomic species pangenome msp_1242)
16 reactions.
The model file names no subsystems; reactions are grouped by the subsystem or pathway that their identifiers have in BiGG, VMH, KEGG or MetaCyc, so a group may be only a fragment of its pathway.

1. (R)-Mevalonate:NAD+ oxidoreductase (CoA-acetylating), EC 1.1.1.88
   2 NAD + CoA + Mevalonic acid <=> 2 NADH + 2 H+ + HMG-CoA  (cytosol)

2. ATP:(R)-5-phosphomevalonate phosphotransferase, EC 2.7.4.2
   ATP + 5-phosphomevalonate <=> ADP + 5-diphosphomevalonate  (cytosol)

3. ATP:(R)-5-diphosphomevalonate carboxy-lyase (dehydrating), EC 4.1.1.33
   ATP + 5-diphosphomevalonate => ADP + Phosphate + CO2 + Isopentenyldiphosphate  (cytosol)

4. Isopentenyl-diphosphate delta3-delta2-isomerase, EC 5.3.3.2
   Isopentenyldiphosphate <=> DMAPP  (cytosol)

5. Dimethylallyl-diphosphate:isopentenyl-diphosphate, EC 2.5.1.1, 2.5.1.10, 2.5.1.29
   Isopentenyldiphosphate + DMAPP => PPi + Geranyldiphosphate  (cytosol)

6. Geranyl-diphosphate:isopentenyl-diphosphate geranyltrans-transferase, EC 2.5.1.1, 2.5.1.10, 2.5.1.29
   Isopentenyldiphosphate + Geranyldiphosphate => PPi + Farnesyldiphosphate  (cytosol)

7. trans,trans-Farnesyl-diphosphate:isopentenyl-diphosphate, EC 2.5.1.29
   Isopentenyldiphosphate + Farnesyldiphosphate => PPi + Geranylgeranyl diphosphate  (cytosol)

8. decaprenyl synthase, EC 2.5.1.91
   7 Isopentenyldiphosphate + Farnesyldiphosphate => 7 PPi + all trans Decaprenyl diphosphate  (cytosol)

9. di-trans,poly-cis-Decaprenyl-diphosphate:isopentenyl-diphosphate, EC 2.5.1.31
   7 Isopentenyldiphosphate + trans,trans,cis-Geranylgeranyl diphosphate => 7 PPi + Bactoprenyl diphosphate  (cytosol)

10. CTP: 2-C-Methyl-D-erythritol 4-phosphate cytidylyltransferase, EC 2.7.7.60
   CTP + 2-C-methyl-D-erythritol4-phosphate <=> PPi + 4--cytidine5-diphospho-2-C-methyl-D-erythritol  (cytosol)

11. ATP: 4-(Cytidine 5'-diphospho)-2-C-methyl-D-erythritol, EC 2.7.1.148
   ATP + 4--cytidine5-diphospho-2-C-methyl-D-erythritol <=> ADP + 2-phospho-4--cytidine5-diphospho-2-C-methyl-D-erythritol  (cytosol)

12. 2-Phospho-4-(cytidine 5'-diphospho)-2-C-methyl-D-erythritol, EC 4.6.1.12
   CMP + 2-C-methyl-D-erythritol2-4-cyclodiphosphate => 2-phospho-4--cytidine5-diphospho-2-C-methyl-D-erythritol  (cytosol)

13. 1-Deoxy-D-xylulose-5-phosphate isomeroreductase, EC 1.1.1.267
   NADP + 2-C-methyl-D-erythritol4-phosphate <=> NADPH + H+ + 1-deoxy-D-xylulose5-phosphate  (cytosol)

14. (E)-4-hydroxy-3-methylbut-2-en-1-yl-diphosphate:oxidized ferredoxinoxidoreductase (hydrating), EC 1.17.7.1
   2-C-methyl-D-erythritol2-4-cyclodiphosphate + 2 Reducedferredoxin <=> H2O + 1-Hydroxy-2-methyl-2-butenyl 4-diphosphate + 2 Oxidizedferredoxin  (cytosol)

15. isopentenyl-diphosphate:NAD(P)+ oxidoreductase, EC 1.17.1.2
   NADPH + H+ + 1-Hydroxy-2-methyl-2-butenyl 4-diphosphate => H2O + NADP + Isopentenyldiphosphate  (cytosol)

16. 1-hydroxy-2-methyl-2-(E)-butenyl 4-diphosphate reductase (dmpp), EC 1.17.1.2
   NADH + H+ + 1-Hydroxy-2-methyl-2-butenyl 4-diphosphate => H2O + NAD + DMAPP  (cytosol)